# Protein biosynthesis > aminoacyl-tRNA synthetase activities > tryptophan-tRNA ligase

Organism: Marchantia polymorpha
Source: MapMan bin assignment (PLAZA 5.0)

Genes assigned to this bin (2):
- Mapoly0053s0020
- Mapoly0137s0001

Identifier: 17.2.20
Parent bin: Protein biosynthesis > aminoacyl-tRNA synthetase activities
